Ligases: forming carbon-nitrogen bonds (EC 6.3) in the metabolic network rhea_HALVD of Haloferax volcanii (strain ATCC 29605 / DSM 3757 / JCM 8879 / NBRC 14742 / NCIMB 2012 / VKM B-1768 / DS2) (Halobacterium volcanii)

- glutamine synthetase: ADP + H(+) + L-glutamine + phosphate <=> ATP + NH4(+) + L-glutamate [generic compartment 1]. Genes: glnA. EC 6.3.1.2
- glutamate--cysteine ligase: ADP + gamma-L-glutamyl-L-cysteine + H(+) + phosphate <=> ATP + L-cysteine + L-glutamate [generic compartment 1]. Genes: HVO_RS12720. EC 6.3.2.2
- tetrahydrofolate synthase: (6S)-5,6,7,8-tetrahydrofolyl-(gamma-L-Glu)(n) + ATP + L-glutamate <=> (6S)-5,6,7,8-tetrahydrofolyl-(gamma-L-Glu)(n+1) + ADP + phosphate [generic compartment 1]. Genes: folP. EC 6.3.2.17
